Folate transport and metabolism - Orrella dioscoreae
KEGG pathway odi04981
Organism: Orrella dioscoreae (Prokaryotes > Bacteria > Betaproteobacteria > Orrella)
The steps and any description are KEGG's general ones. This genome's genes are matched to them by orthology.
Class: Organismal Systems > Digestive system

## Genes
* ODI_R3775: dihydrofolate reductase [K00287; EC 1.5.1.3]
* ODI_R0578: 5-methyltetrahydrofolate--homocysteine methyltransferase [K00548; EC 2.1.1.13]
* ODI_R3774: thymidylate synthase [K00560; EC 2.1.1.45]
* ODI_R0722: glycine hydroxymethyltransferase [K00600; EC 2.1.2.1]
